Glycolysis in Deinococcus cellulosilyticus NBRC 106333 = KACC 11606

Class: Carbohydrate degradation. Proteins placed by automatic annotation (unreviewed entries).

Sub-pathway: D-glyceraldehyde 3-phosphate and glycerone phosphate from D-glucose
Step 2 of 4: glucose-6-phosphate isomerase (EC 5.3.1.9). Genes: pgi (DC3_04950, A0A511MWD0)
  alpha-D-glucose 6-phosphate = beta-D-fructose 6-phosphate [RHEA:11816]
Step 3 of 4: 6-phosphofructokinase (EC 2.7.1.11). Genes: pfkA (DC3_03800, A0A511MVY5), pfkA (DC3_51200, A0A511N9H5)
  beta-D-fructose 6-phosphate + ATP = beta-D-fructose 1,6-bisphosphate + ADP + H(+) [RHEA:16109]

Sub-pathway: D-glyceraldehyde 3-phosphate from glycerone phosphate
Step 1 of 1: triose-phosphate isomerase (EC 5.3.1.1). Genes: tpiA (DC3_39310, A0A511N754)
  D-glyceraldehyde 3-phosphate = dihydroxyacetone phosphate [RHEA:18585]

Sub-pathway: pyruvate from D-glyceraldehyde 3-phosphate
Step 2 of 5: phosphoglycerate kinase (EC 2.7.2.3). Genes: pgk (DC3_39320, A0A511N738)
  (2R)-3-phosphoglycerate + ATP = (2R)-3-phospho-glyceroyl phosphate + ADP [RHEA:14801]
Step 3 of 5: phosphoglycerate mutase (2,3-diphosphoglycerate-dependent) (EC 5.4.2.11); phosphoglycerate mutase (2,3-diphosphoglycerate-independent) (EC 5.4.2.12). Genes: apgM (DC3_14300, A0A511MYW2)
  (2R)-2-phosphoglycerate = (2R)-3-phosphoglycerate [RHEA:15901]
Step 4 of 5: phosphopyruvate hydratase (EC 4.2.1.11). Genes: eno (DC3_51330, A0A511NAH7)
  (2R)-2-phosphoglycerate = phosphoenolpyruvate + H2O [RHEA:10164]
Step 5 of 5: pyruvate kinase (EC 2.7.1.40). Genes: DC3_01580 (A0A511MVB8), DC3_51340 (A0A511N9I7)
  pyruvate + ATP = phosphoenolpyruvate + ADP + H(+) [RHEA:18157]
